MapMan bin: Vesicle trafficking > retrograde trafficking > Coat protein I (COPI) coatomer machinery > coat protein complex > subunit epsilon
Species: Spirodela polyrhiza
Database: MapMan bin assignment (MapMan store resource 545)
Identifier: 22.2.1.1.3
Parent bin: Vesicle trafficking > retrograde trafficking > Coat protein I (COPI) coatomer machinery > coat protein complex

Genes assigned to this bin (1):
- spipo13g0056100
